# Coenzyme metabolism

Organism: Miscanthus sinensis
Source: MapMan bin assignment (PLAZA 5.0)

Coenzyme metabolism > molybdenum cofactor biosynthesis (20):
Misin01G130600 Misin07G036400 Misin07G364900 Misin07G367900 Misin07G464000 Misin08G035900 Misin08G167000 Misin08G170200 Misin08G257900 Misin11G097100 Misin11G165400 Misin11G262800 Misin12G106700 Misin12G186000 Misin12G247500 Misin12G260200 Misin15G177100 Misin18G081700 Misin19G058400 Misin19G216500

Coenzyme metabolism > FMN/FAD biosynthesis (26):
- Misin01G046000
- Misin01G106300
- Misin01G208300
- Misin01G503200
- Misin01G512300
- Misin02G030000
- Misin02G096500
- Misin02G205900
- Misin02G489800
- Misin03G116200
- Misin03G256400
- Misin04G132400
- Misin04G273200
- Misin07G200100
- Misin07G342800
- Misin08G134400
- Misin08G174300
- Misin09G111800
- Misin11G170100
- Misin11G230200
- Misin11G243600
- Misin12G244100
- Misin12G254100
- Misin14G105800
- Misin15G127600
- MisinT496200

Coenzyme metabolism > iron-sulfur cluster assembly machinery (88):
- Misin15G112200
- Misin05G225900
- Misin19G033800
- Misin15G207800
- Misin05G197900
- Misin16G062300
- Misin02G140100
- MisinT301300
- Misin17G038900
- Misin12G220600
- Misin05G245400
- MisinT156800
- Misin08G191000
- MisinT468000
- Misin04G200000
- Misin01G135600
- MisinT555000
- Misin03G249400
- Misin06G072300
- Misin04G198400
- Misin06G106100
- Misin04G280300
- Misin19G141500
- Misin02G065800
- Misin01G443800
- Misin15G105000
- MisinT415500
- Misin07G228800
- Misin11G177900
- Misin05G324800
- Misin06G257100
- Misin07G158500
- Misin01G176100
- Misin05G226100
- Misin06G183300
- Misin05G095900
- Misin06G310600
- Misin11G007200
- Misin19G077500
- Misin08G214000
- Misin02G343300
- Misin01G364300
- Misin08G121900
- Misin17G245600
- Misin18G037000
- MisinT325900
- Misin02G364200
- Misin19G246600
- Misin05G076100
- Misin07G418000
- Misin01G085400
- Misin06G279800
- MisinT361100
- Misin02G460700
- Misin19G023200
- Misin01G374200
- Misin17G064100
- Misin05G323200
- Misin02G397300
- Misin08G119700
- Misin01G074400
- Misin02G050300
- Misin15G062300
- Misin18G024800
- Misin07G118400
- MisinT254900
- Misin06G106300
- Misin10G049300
- Misin12G016200
- Misin05G284300
- Misin02G342700
- Misin04G230900
- Misin18G062300
- Misin16G239400
- Misin14G060200
- Misin07G394000
- Misin02G424100
- Misin18G245000
- Misin05G123600
- Misin01G364800
- Misin12G272600
- Misin11G248000
- Misin06G070900
- Misin06G051700
- Misin06G325000
- Misin03G179800
- Misin02G180400
- Misin09G051800

Coenzyme metabolism > tetrapyrrol biosynthesis (51):
Misin08G054300, Misin18G182400, Misin06G195500, Misin02G318600, Misin13G070600, Misin06G117600, Misin11G229800, Misin08G003600, Misin08G013400, Misin07G149200, Misin02G171100, Misin08G054500, Misin08G166800, Misin07G019600, Misin17G184000, Misin04G156600, Misin05G205700, Misin01G185400, Misin07G138900, Misin01G458100, Misin01G331800, Misin01G361900, Misin07G387300, Misin07G365200, Misin11G205000,
Misin18G182200, Misin07G183500, Misin05G393000, Misin01G505800, Misin02G340500, Misin01G450000, Misin05G199900, Misin19G232900, Misin19G176400, Misin06G402000, Misin08G187300, Misin02G493000, Misin07G053700, Misin05G133300, Misin04G144300, Misin03G133500, Misin07G159100, MisinT407700, Misin08G121500, Misin16G183600, Misin19G176300, MisinT283400, Misin12G210000, Misin06G209200, Misin13G054600,
Misin18G256500

Coenzyme metabolism > chlorophyll metabolism (67):
- Misin03G237800
- Misin03G116100
- Misin06G004000
- Misin05G379400
- Misin05G014500
- MisinT431200
- Misin02G396000
- Misin01G034200
- Misin02G020300
- Misin08G270400
- Misin12G148400
- Misin01G365000
- Misin04G134000
- Misin16G108300
- Misin13G146700
- Misin14G011800
- Misin02G183200
- Misin15G046500
- Misin12G129500
- Misin17G143700
- Misin07G033200
- Misin01G193800
- Misin03G030700
- MisinT480700
- MisinT390200
- Misin07G311400
- Misin14G036300
- Misin01G482600
- Misin11G143100
- Misin04G176600
- Misin02G020500
- Misin04G133900
- Misin12G276200
- Misin11G121000
- Misin01G412400
- Misin01G034100
- Misin11G248500
- Misin01G222200
- Misin11G248700
- Misin06G392100
- MisinT447900
- Misin15G073100
- MisinT004300
- Misin02G229900
- Misin02G230100
- Misin13G142300
- Misin13G101300
- Misin16G142800
- MisinT509600
- Misin05G129500
- Misin02G347600
- Misin02G477000
- Misin19G000400
- Misin02G341800
- Misin01G147000
- Misin07G481400
- MisinT121600
- Misin07G277200
- Misin13G146600
- Misin06G112500
- Misin05G121000
- Misin03G157900
- Misin18G017200
- Misin14G051100
- Misin04G257800
- Misin11G249300
- MisinT004400

Coenzyme metabolism > phylloquinone biosynthesis (24):
Misin01G050400 Misin01G121000 Misin01G453200 Misin02G449100 Misin03G148800 Misin04G167700 Misin05G225800 Misin05G248800 Misin06G235900 Misin07G042000 Misin07G182300 Misin07G384300 Misin07G384400 Misin08G180000 Misin11G136300 Misin12G142700 Misin15G207100 Misin16G145200 Misin17G038400 Misin17G038500 Misin17G179500 MisinT085300 MisinT254800 MisinT402200

Coenzyme metabolism > lipoic acid biosynthesis (5):
- Misin15G162900
- Misin14G144000
- Misin02G360800
- Misin01G370400
- Misin12G103000

Coenzyme metabolism > thiamine pyrophosphate biosynthesis (26):
Misin05G401500, Misin15G084300, MisinT548900, Misin02G129500, Misin13G141800, Misin06G146100, Misin01G126400, Misin15G082200, Misin15G082500, Misin06G165200, Misin07G277800, Misin15G083800, MisinT322000, Misin04G366400, Misin06G143200, Misin15G096000, Misin15G082800, Misin05G173500, Misin05G152300, MisinT549000, Misin05G153100, Misin06G369200, Misin14G064200, Misin15G082300, Misin16G123800,
MisinT507500

Coenzyme metabolism > S-adenosyl methionine (SAM) cycle (8):
Misin10G097300, Misin17G038000, Misin09G116500, Misin06G119700, MisinT386500, Misin06G133000, Misin05G145900, Misin06G049000

Coenzyme metabolism > coenzyme A biosynthesis (29):
Misin07G300200, Misin06G145200, Misin03G237100, Misin13G117200, MisinT405100, Misin07G378100, Misin08G176000, Misin04G259000, Misin19G079000, Misin19G085400, Misin06G277200, Misin02G314300, Misin01G231500, Misin06G005200, Misin18G086800, Misin18G087200, Misin06G005100, Misin05G032400, Misin06G391800, Misin05G152800, Misin07G128500, Misin06G025400, Misin16G031200, Misin03G045200, Misin05G285200,
Misin18G063500, Misin04G052800, MisinT375400, Misin07G031400

Coenzyme metabolism > tetrahydrofolate metabolism (49):
- Misin17G200800
- Misin17G200700
- Misin19G239600
- Misin03G204500
- Misin01G184500
- Misin03G250700
- MisinT068500
- Misin11G260700
- Misin06G126800
- Misin04G161900
- Misin16G034600
- Misin14G119200
- Misin17G044600
- Misin02G507900
- Misin01G518000
- Misin01G032000
- Misin16G034500
- Misin05G007000
- Misin04G357600
- Misin17G044500
- Misin04G333700
- Misin10G091200
- Misin04G278800
- Misin09G122300
- Misin19G239500
- Misin15G010400
- Misin15G072300
- Misin07G019500
- Misin14G051600
- Misin12G261800
- Misin03G143100
- Misin16G201400
- Misin05G138500
- Misin05G001900
- Misin08G117100
- Misin15G141500
- Misin04G203800
- Misin16G201500
- Misin07G368700
- Misin03G313000
- Misin16G096300
- Misin14G021500
- Misin18G253300
- Misin02G018500
- Misin07G267700
- Misin08G013500
- Misin13G151200
- Misin16G201600
- Misin02G171600

Coenzyme metabolism > biotin biosynthesis (12):
Misin01G282000, Misin01G445700, Misin02G271200, Misin07G051600, Misin08G051500, Misin08G052300, Misin13G172800, Misin14G038500, Misin15G049100, Misin17G179100, Misin17G183400, MisinT448900

Coenzyme metabolism > pyridoxalphosphate biosynthesis (5):
Misin04G344300, Misin07G027800, Misin08G026800, Misin14G146900, Misin15G167700

Coenzyme metabolism > prenylquinone biosynthesis (32):
- Misin07G453100
- Misin18G213400
- Misin07G060400
- Misin06G131900
- Misin13G060200
- Misin13G122800
- Misin07G133700
- Misin12G272300
- Misin16G249600
- Misin06G002400
- Misin11G247600
- Misin19G193400
- Misin18G230100
- Misin01G322600
- MisinT079300
- Misin05G144300
- Misin08G063400
- Misin11G208200
- Misin15G188100
- Misin01G012900
- MisinT030200
- Misin04G345300
- Misin17G256800
- MisinT165400
- Misin07G295100
- Misin05G013200
- Misin07G555400
- Misin11G048100
- Misin03G315000
- MisinT032500
- Misin02G313500
- Misin18G044300

Coenzyme metabolism > NAD/NADP biosynthesis (22):
- Misin03G256100
- Misin17G127500
- Misin15G105000
- Misin12G078700
- Misin16G127800
- Misin06G396400
- Misin11G151300
- Misin11G078200
- Misin12G154900
- Misin03G148400
- Misin08G193300
- Misin04G109200
- MisinT315200
- MisinT150600
- Misin01G014900
- Misin07G538900
- Misin08G328800
- Misin03G098200
- Misin05G390400
- Misin07G397400
- MisinT532400
- Misin04G273400

Identifier: 7
Child terms with annotated genes: Coenzyme metabolism > molybdenum cofactor biosynthesis (20); Coenzyme metabolism > FMN/FAD biosynthesis (26); Coenzyme metabolism > iron-sulfur cluster assembly machinery (88); Coenzyme metabolism > tetrapyrrol biosynthesis (51); Coenzyme metabolism > chlorophyll metabolism (67); Coenzyme metabolism > phylloquinone biosynthesis (24); Coenzyme metabolism > lipoic acid biosynthesis (5); Coenzyme metabolism > thiamine pyrophosphate biosynthesis (26); Coenzyme metabolism > S-adenosyl methionine (SAM) cycle (8); Coenzyme metabolism > coenzyme A biosynthesis (29); Coenzyme metabolism > tetrahydrofolate metabolism (49); Coenzyme metabolism > biotin biosynthesis (12); Coenzyme metabolism > pyridoxalphosphate biosynthesis (5); Coenzyme metabolism > prenylquinone biosynthesis (32); Coenzyme metabolism > NAD/NADP biosynthesis (22)
